glutathione-peroxide redox reactions

Organism: Micromonas pusilla CCMP1545
Source: MpusillaCyc enzyme list, placed on PMN pathways by enzyme name (computationally predicted pathway/genome database)

Identifier: PWY-4081
Pathway class: Reductant Biosynthesis
Evidence in the reference record: computational

Summary (from the reference record of this pathway):
General background: Within their life cycle plants are constantly confronted with the production of reactive oxygen species (ROS) generated in several metabolic processes such as photosynthesis and respiration. Plants have developed a sophisticated defense system including non-enzymatic and highly efficient enzymatic mechanisms to be protected from oxidative damage [PMID 11867229]. Thiols such as the main thiol and reductant in plants glutathione are involved in the detoxification of ROS and related stress factors maintaining the redox balance of the cell (see γ-glutamyl cycle). About the pathway: This pathway shows the reduction of various molecules such as peroxides, or protein-disulfides that are formed from two molecules of glutathione (GSH) and are condensed into the oxidized form of glutathione disulfide (GSSG). The Arabidopsis genome contains a small group of 8 genes encoding for glutathione peroxidases (GLX1-8) which have been shown to be expressed in various cell compartments [PMID 14617062] [PMID 17096689]. Amongst those GLX6 has been demonstrated to catalyze the reduction of hydroperoxides of phospholipids, hence acting as a phospholipid hydroperoxide glutathione peroxidase (PHGPX) (EC 1.11.1.12) in both mitochondria and cytosol [PMID 9511228] [PMID 14617062]. The exact molecular function of most of the remaining glutathione peroxidases remain to be experimentally verified, but it has been suggested that those isoenzymes may function to detoxify hydrogen peroxide using thioredoxin instead of glutathione [PMID 17096689]. The back reaction from GSSG to GSH is catalyzed by glutathione reductase. The gene encoding this enzyme has been identified and characterized in Arabidopsis thaliana. Genomic southern analysis indicates that GR exists as a single copy gene in Arabidopsis thaliana.

Reaction steps:
1. 2 glutathione + hydrogen peroxide => glutathione disulfide + 2 H2O (EC 1.11.1.9; GLUTATHIONE-PEROXIDASE-RXN)
   enzyme: glutathione peroxidase, encoded by ALA_1_MICPUC2.MAE_PM.C_30049, MICPUC2.MAE_EUGENE.0000040759, PM.C_120041, MICPUC2.MAE_EUGENE.0000050173, MICPUC2.MAE_PG.C_150107
   follows step 3
2. 2 glutathione + a hydroperoxy-fatty-acyl-[lipid] => glutathione disulfide + a hydroxy-fatty-acyl-[lipid] + H2O (EC 1.11.1.12; 1.11.1.12-RXN)
   enzyme: glutathione peroxidase, encoded by ALA_1_MICPUC2.MAE_PM.C_30049, MICPUC2.MAE_EUGENE.0000040759, PM.C_120041, MICPUC2.MAE_EUGENE.0000050173, MICPUC2.MAE_PG.C_150107
   follows step 3
3. glutathione disulfide + NADPH + H+ => 2 glutathione + NADP+ (EC 1.8.1.7; GLUTATHIONE-REDUCT-NADPH-RXN)
   enzyme: glutathione reductase, encoded by GM1.5485_G
   follows step 1

Genes (6): ALA_1_MICPUC2.MAE_PM.C_30049, MICPUC2.MAE_EUGENE.0000040759, PM.C_120041, MICPUC2.MAE_EUGENE.0000050173, MICPUC2.MAE_PG.C_150107, GM1.5485_G
